A KEGG organism pathway
Organism: Fervidobacterium thailandense (Prokaryotes > Bacteria > Thermotogota > Fervidobacterium)
Genes are placed on KEGG's reference pathway by orthology. The organism may not use every step.
Only part of this genome's gene assignments is listed here.

Reaction sequence 1
1. Glycine + Lipoylprotein <=> [Protein]-S8-aminomethyldihydrolipoyllysine + CO2 (R03425, EC 1.4.4.2). Catalysed by glycine cleavage system P protein (glycine dehydrogenase) subunit 1: gcvPA (U0O82_05640).
2. [Protein]-S8-aminomethyldihydrolipoyllysine + Tetrahydrofolate <=> Dihydrolipoylprotein + 5,10-Methylenetetrahydrofolate + Ammonia (R04125, EC 2.1.2.10). Catalysed by glycine cleavage system T protein (aminomethyltransferase): gcvT (U0O82_05645).
3. Dihydrolipoylprotein => Lipoylprotein. Dihydrolipoylprotein + NAD+ <=> Lipoylprotein + NADH + H+ (R03815, EC 1.8.1.4). Catalysed by dihydrolipoyl dehydrogenase: lpdA (U0O82_04065).
4. From the substrate of step 2: Glycine + Tetrahydrofolate => Ammonia + 5,10-Methylenetetrahydrofolate. Glycine + Tetrahydrofolate + NAD+ <=> 5,10-Methylenetetrahydrofolate + Ammonia + CO2 + NADH + H+ (R01221, EC 1.4.1.27). Catalysed by glycine cleavage system P protein (glycine dehydrogenase) subunit 1: gcvPA; dihydrolipoyl dehydrogenase: lpdA; glycine cleavage system T protein (aminomethyltransferase): gcvT; glycine cleavage system H protein: gcvH (U0O82_03490).

Further reactions
* L-Aspartate => 4-Phospho-L-aspartate. ATP + L-Aspartate <=> ADP + 4-Phospho-L-aspartate (R00480, EC 2.7.2.4). Catalysed by aspartate kinase: U0O82_07330.
* Glycine <=> L-Serine. 5,10-Methylenetetrahydrofolate + Glycine + H2O <=> Tetrahydrofolate + L-Serine (R00945, EC 2.1.2.1). Catalysed by glycine hydroxymethyltransferase: glyA (U0O82_04005).
* Glycine <=> L-2-Amino-3-oxobutanoic acid. Acetyl-CoA + Glycine <=> CoA + L-2-Amino-3-oxobutanoic acid (R00371, EC 2.3.1.29). Catalysed by glycine C-acetyltransferase: U0O82_02350.
* L-Threonine => L-2-Amino-3-oxobutanoic acid. L-Threonine + NAD+ <=> L-2-Amino-3-oxobutanoic acid + NADH + H+ (R01465, EC 1.1.1.103). Catalysed by threonine 3-dehydrogenase: tdh (U0O82_02345).
* L-Serine => L-Tryptophan. L-Serine + Indoleglycerol phosphate <=> L-Tryptophan + D-Glyceraldehyde 3-phosphate + H2O (R02722, EC 4.2.1.20). Catalysed by tryptophan synthase alpha chain: trpA (U0O82_02575); tryptophan synthase beta chain: U0O82_07340.
* 2-Phospho-D-glycerate <=> 3-Phospho-D-glycerate (R01518, EC 5.4.2.12). Catalysed by 2,3-bisphosphoglycerate-independent phosphoglycerate mutase: U0O82_09660.

This pathway is Glycine, serine and threonine metabolism - Fervidobacterium thailandense.
KEGG pathway fthl00260
Class: Metabolism > Amino acid metabolism
